Organism: Rattus norvegicus (translated from human by orthology)

Regulation collected from pathway and interaction resources:
Cdk1 (Cyclin-dependent kinase 1) inhibits [this gene product] [HPRD, PhosphoSite, REACH, RLIMS-P, SIGNOR, Sparser, iPTMnet, phosphoELM; PMID 23921553, 24109598, 24241204, 26832443, 30823600, 33280275]
A0A8I5ZXM5 acts on [this gene product] [PhosphoSite, RLIMS-P, Sparser, iPTMnet; PMID 23097092, 23921553, 26832443, 31101817, 33869212]
Gpsm2 acts on [this gene product] [HINT, HPRD, IntAct, Lit-BM-17, REACH, SPIKE; PMID 11781568, 15537540, 31101817, 22252550, 17145710]
Epb41 activates [this gene product] [HINT, HPRD, Lit-BM-17, SIGNOR; PMID 10189366, 35271311, 23870127]
Abl1 acts on [this gene product] [PhosphoSite, REACH, RLIMS-P, Sparser, iPTMnet; PMID 22252550, 25202877]
Casp3 (Caspase-3) inhibits (majority of sources) or activates [this gene product] [SPIKE, Wang; PMID 17401638, 9463409]
Casp6 inhibits (majority of sources) or activates [this gene product] [SPIKE, Wang; PMID 17401638, 9463409]
A6IH00 activates [this gene product] [SIGNOR; PMID 26656453]
A6J4J4 acts on [this gene product] [SPIKE; PMID 17525332]
Atr acts on [this gene product] [SPIKE; PMID 18077418]
Pim1 (Serine/threonine-protein kinase pim-1) acts on [this gene product] [HPRD, PhosphoPoint; PMID 12111331]
Plk1 inhibits [this gene product] [SIGNOR; PMID 30456393]
Signalling regulators without a cited paper, each acts on [this gene product]: Aurkb, Cdk2 [HPRD, PhosphoSite, iPTMnet, phosphoELM]
Signalling regulators without a cited paper, each activates [this gene product]: Ran [Wang]
A0A0G2JSI8 regulates transcription of [this gene product] [HTRIdb; PMID 20610535]
E2f4 regulates transcription of [this gene product] [HTRIdb; PMID 17531812]
Phosphorylation at Thr1777 by A0A8I5ZXM5 [PhosphoSite]; Aurkb [HPRD, PhosphoSite]
Phosphorylation at Ser1935 by A0A8I5ZXM5 [PhosphoSite, RLIMS-P, Sparser; PMID 26832443, 33869212]; Aurkb [HPRD, PhosphoSite, phosphoELM]
Phosphorylation at Ser1957 by Mtor [PhosphoSite]; A0A8I5ZXM5 [PhosphoSite]
Phosphorylation at Ser1958 by Mtor [PhosphoSite]
Phosphorylation at Thr1966 by Mtor [PhosphoSite]
Phosphorylation at Ser2013 by A0A8I5ZXM5 [PhosphoSite, Sparser; PMID 31101817]; Aurkb [HPRD, PhosphoSite]
Phosphorylation at Thr2021 by Cdk1 [HPRD, PhosphoSite, REACH, RLIMS-P, SIGNOR, Sparser, phosphoELM; PMID 23921553, 24109598, 24241204, 26832443, 30823600, 33280275]; Aurkb [HPRD, PhosphoSite, phosphoELM]
Phosphorylation at Thr2069 by Cdk1 [HPRD, PhosphoSite, phosphoELM]
Binding partners, no direction known: A0A8I5XWH8 [HINT, IntAct; PMID 17172455, 35271311]; Brap [HINT, Lit-BM-17; PMID 23707952, 25820252]; Epb41l2 [BioGRID, HINT, HPRD, SPIKE; PMID 12239178, 35271311, 16713569]; Gnai1 [HPRD, IntAct, SPIKE; PMID 15537540, 17145710]; Tnks2 [ELM, IntAct, LMPID; PMID 12080061, 22153077]; Yeats4 [BioGRID, HINT, HPRD, Lit-BM-17; PMID 11521196, 10913114, 33961781]

Target: Numa1
Identifier: F1LW91